A KEGG organism pathway
Organism: Citromicrobium sp. JL477 (Prokaryotes > Bacteria > Alphaproteobacteria > Citromicrobium)
Genes are placed on KEGG's reference pathway by orthology. The organism may not use every step.
Only part of this genome's gene assignments is listed here.

Reactions
Palmitoyl-CoA => Hexadecanoic acid. Palmitoyl-CoA + H2O <=> CoA + Hexadecanoic acid (R01274, EC 3.1.2.20). Catalysed by acyl-CoA thioesterase II: WG74_08360.

Name of this pathway: Biosynthesis of unsaturated fatty acids - Citromicrobium sp. JL477
KEGG pathway cij01040
Class: Metabolism > Lipid metabolism
